Organism: Bifidobacterium tissieri. Proteins placed by automatic annotation (unreviewed entries).

Member: pyridoxal 5'-phosphate synthase (glutamine hydrolyzing) (EC 4.3.3.6). Genes: pdxS (BTIS_1467, A0A261FEH8)
  aldehydo-D-ribose 5-phosphate + D-glyceraldehyde 3-phosphate + L-glutamine = pyridoxal 5'-phosphate + L-glutamate + phosphate + 3 H2O + H(+) [RHEA:31507]
Member: pyridoxal 5'-phosphate synthase (glutamine hydrolyzing) (EC 4.3.3.6); glutaminase (EC 3.5.1.2). Genes: pdxT (BTIS_1466, A0A261FE24)
  aldehydo-D-ribose 5-phosphate + D-glyceraldehyde 3-phosphate + L-glutamine = pyridoxal 5'-phosphate + L-glutamate + phosphate + 3 H2O + H(+) [RHEA:31507]
  L-glutamine + H2O = L-glutamate + NH4(+) [RHEA:15889]

Pathway: pyridoxal 5'-phosphate biosynthesis (cofactor biosynthesis) in Bifidobacterium tissieri.
